N(7)-methylguanine-tRNA biosynthesis in Erwinia billingiae Eb661

Class: tRNA modification. Proteins placed by automatic annotation (unreviewed entries).

Member: tRNA (guanine(46)-N(7))-methyltransferase (EC 2.1.1.33). Genes: trmB (EbC_36780, D8MWK2)
  guanosine(46) in tRNA + S-adenosyl-L-methionine = N(7)-methylguanosine(46) in tRNA + S-adenosyl-L-homocysteine [RHEA:42708]
